(R)-mevalonate biosynthesis in Loxia leucoptera

Class: Metabolic intermediate biosynthesis. Proteins placed by automatic annotation (unreviewed entries).

Sub-pathway: (R)-mevalonate from acetyl-CoA
Step 2 of 3: hydroxymethylglutaryl-CoA synthase (EC 2.3.3.10). Genes: Hmgcs2 (LOXLEU_R00593, A0A7K9G9X3), Hmgcs1 (LOXLEU_R08519, A0A7K9H455)
  acetoacetyl-CoA + acetyl-CoA + H2O = (3S)-3-hydroxy-3-methylglutaryl-CoA + CoA + H(+) [RHEA:10188]
Step 3 of 3: hydroxymethylglutaryl-CoA reductase (NADPH) (EC 1.1.1.34). Genes: Hmgcr (LOXLEU_R08687, A0A7K9H1F9)
  (R)-mevalonate + 2 NADP(+) + CoA = (3S)-3-hydroxy-3-methylglutaryl-CoA + 2 NADPH + 2 H(+) [RHEA:15989]
